Pathway: Inositol phosphate metabolism - Methylophaga frappieri
KEGG pathway mec00562
Organism: Methylophaga frappieri (Prokaryotes > Bacteria > other Gammaproteobacteria > Methylophaga)
The steps and any description are KEGG's general ones. This genome's genes are matched to them by orthology.
Only part of this genome's gene assignments is listed here.
Class: Metabolism > Carbohydrate metabolism

## Reactions
  1D-myo-Inositol 3-phosphate => myo-Inositol. 1D-myo-Inositol 3-phosphate + H2O <=> myo-Inositol + Orthophosphate (R01187, EC 3.1.3.25). Catalysed by myo-inositol-1(or 4)-monophosphatase: Q7C_2259, Q7C_437.
  Inositol 1-phosphate => myo-Inositol. Inositol 1-phosphate + H2O <=> myo-Inositol + Orthophosphate (R01185, EC 3.1.3.25). Catalysed by myo-inositol-1(or 4)-monophosphatase: Q7C_2259, Q7C_437.
  Glycerone phosphate => D-Glyceraldehyde 3-phosphate. D-Glyceraldehyde 3-phosphate <=> Glycerone phosphate (R01015, EC 5.3.1.1). Catalysed by triosephosphate isomerase (TIM): Q7C_1215.
  myo-Inositol 4-phosphate => myo-Inositol. myo-Inositol 4-phosphate + H2O <=> myo-Inositol + Orthophosphate (R01186, EC 3.1.3.25). Catalysed by myo-inositol-1(or 4)-monophosphatase: Q7C_2259, Q7C_437.
  Phytic acid => D-myo-Inositol 1,2,4,5,6-pentakisphosphate. Phytic acid + H2O <=> D-myo-Inositol 1,2,4,5,6-pentakisphosphate + Orthophosphate (R03371, EC 3.1.3.8). Catalysed by 3-phytase: Q7C_368.
